Organism: Paenibacillus uliginis N3/975. Proteins placed by automatic annotation (unreviewed entries).

Sub-pathway: D-ribose 5-phosphate from beta-D-ribopyranose
Step 1 of 2: D-ribose pyranase (EC 5.4.99.62). Genes: rbsD (SAMN05661091_5284, A0A1X7HQ13)
  beta-D-ribopyranose = beta-D-ribofuranose [RHEA:25432]
Step 2 of 2: ribokinase (EC 2.7.1.15). Genes: rbsK (SAMN05661091_4738, A0A1X7HNX7), rbsK (SAMN05661091_5285, A0A1X7HQ81), rbsK (SAMN05661091_5575, A0A1X7HT11)
  D-ribose + ATP = D-ribose 5-phosphate + ADP + H(+) [RHEA:13697]

Pathway: D-ribose degradation (carbohydrate metabolism) in Paenibacillus uliginis N3/975.
